Organism: Bradyrhizobium icense. Proteins placed by automatic annotation (unreviewed entries).

Sub-pathway: 7,8-diaminononanoate from 8-amino-7-oxononanoate (SAM route)
Step 1 of 1: adenosylmethionine--8-amino-7-oxononanoate transaminase (EC 2.6.1.62). Genes: bioA (LMTR13_27335, A0A1B1UKH4)
  (8S)-8-amino-7-oxononanoate + S-adenosyl-L-methionine = S-adenosyl-4-methylsulfanyl-2-oxobutanoate + (7R,8S)-7,8-diammoniononanoate [RHEA:16861]

Sub-pathway: biotin from 7,8-diaminononanoate
Step 1 of 2: dethiobiotin synthase (EC 6.3.3.3). Genes: bioD (LMTR13_27340, A0A1B1UKK2)
  (7R,8S)-7,8-diammoniononanoate + CO2 + ATP = (4R,5S)-dethiobiotin + ADP + phosphate + 3 H(+) [RHEA:15805]
  (7R,8S)-8-amino-7-(carboxyamino)nonanoate + ATP = (4R,5S)-dethiobiotin + ADP + phosphate + H(+) [RHEA:63684]
Step 2 of 2: biotin synthase (EC 2.8.1.6). Genes: bioB (LMTR13_27355, A0A1B1UKR1)
  (4R,5S)-dethiobiotin + (sulfur carrier)-SH + 2 reduced [2Fe-2S]-[ferredoxin] + 2 S-adenosyl-L-methionine = (sulfur carrier)-H + biotin + 2 5'-deoxyadenosine + 2 L-methionine + 2 oxidized [2Fe-2S]-[ferredoxin] [RHEA:22060]

Pathway: biotin biosynthesis (cofactor biosynthesis) in Bradyrhizobium icense.
